A KEGG organism pathway
Organism: Roseburia rectibacter (Prokaryotes > Bacteria > Clostridia > Roseburia)
Genes are placed on KEGG's reference pathway by orthology. The organism may not use every step.

## Reaction sequence 1 (genes listed for only part of it)
Step 1: 5-Phospho-alpha-D-ribose 1-diphosphate + L-Glutamine => 5-Phosphoribosylamine. 5-Phosphoribosylamine + Diphosphate + L-Glutamate <=> L-Glutamine + 5-Phospho-alpha-D-ribose 1-diphosphate + H2O (R01072, EC 2.4.2.14). Catalysed by amidophosphoribosyltransferase: purF (H8S51_006625).
Step 2: 5-Phosphoribosylamine => 5'-Phosphoribosylglycinamide. ATP + 5-Phosphoribosylamine + Glycine <=> ADP + Orthophosphate + 5'-Phosphoribosylglycinamide (R04144, EC 6.3.4.13). Catalysed by phosphoribosylamine---glycine ligase: purD (H8S51_014110).
Step 3: 5'-Phosphoribosylglycinamide => 5'-Phosphoribosyl-N-formylglycinamide. 10-Formyltetrahydrofolate + 5'-Phosphoribosylglycinamide <=> Tetrahydrofolate + 5'-Phosphoribosyl-N-formylglycinamide (R04325, EC 2.1.2.2). Catalysed by phosphoribosylglycinamide formyltransferase 1: purN (H8S51_014115).
Step 4: 5'-Phosphoribosyl-N-formylglycinamide => 2-(Formamido)-N1-(5'-phosphoribosyl)acetamidine. ATP + 5'-Phosphoribosyl-N-formylglycinamide + L-Glutamine + H2O <=> ADP + Orthophosphate + 2-(Formamido)-N1-(5'-phosphoribosyl)acetamidine + L-Glutamate (R04463, EC 6.3.5.3). Catalysed by phosphoribosylformylglycinamidine synthase: H8S51_006560.
Step 5: 2-(Formamido)-N1-(5'-phosphoribosyl)acetamidine => Aminoimidazole ribotide. ATP + 2-(Formamido)-N1-(5'-phosphoribosyl)acetamidine <=> ADP + Orthophosphate + Aminoimidazole ribotide (R04208, EC 6.3.3.1). Catalysed by phosphoribosylformylglycinamidine cyclo-ligase: purM (H8S51_014120).
Step 6: Aminoimidazole ribotide => 5-Carboxyamino-1-(5-phospho-D-ribosyl)imidazole. Reaction R07404. No gene is listed for this step.
Step 7: 5-Carboxyamino-1-(5-phospho-D-ribosyl)imidazole <=> 1-(5-Phospho-D-ribosyl)-5-amino-4-imidazolecarboxylate (R07405, EC 5.4.99.18). Catalysed by 5-(carboxyamino)imidazole ribonucleotide mutase: purE (H8S51_014125).
Step 8: 1-(5-Phospho-D-ribosyl)-5-amino-4-imidazolecarboxylate <=> 1-(5'-Phosphoribosyl)-5-amino-4-(N-succinocarboxamide)-imidazole. ATP + 1-(5-Phospho-D-ribosyl)-5-amino-4-imidazolecarboxylate + L-Aspartate <=> ADP + Orthophosphate + 1-(5'-Phosphoribosyl)-5-amino-4-(N-succinocarboxamide)-imidazole (R04591, EC 6.3.2.6). Catalysed by phosphoribosylaminoimidazole-succinocarboxamide synthase: H8S51_006620.
Step 9: 1-(5'-Phosphoribosyl)-5-amino-4-(N-succinocarboxamide)-imidazole <=> 1-(5'-Phosphoribosyl)-5-amino-4-imidazolecarboxamide. 1-(5'-Phosphoribosyl)-5-amino-4-(N-succinocarboxamide)-imidazole <=> Fumarate + 1-(5'-Phosphoribosyl)-5-amino-4-imidazolecarboxamide (R04559, EC 4.3.2.2). Catalysed by adenylosuccinate lyase: purB (H8S51_006630).
Step 10: 1-(5'-Phosphoribosyl)-5-amino-4-imidazolecarboxamide => 1-(5'-Phosphoribosyl)-5-formamido-4-imidazolecarboxamide. 10-Formyltetrahydrofolate + 1-(5'-Phosphoribosyl)-5-amino-4-imidazolecarboxamide <=> Tetrahydrofolate + 1-(5'-Phosphoribosyl)-5-formamido-4-imidazolecarboxamide (R04560, EC 2.1.2.3). Catalysed by phosphoribosylaminoimidazolecarboxamide formyltransferase / IMP cyclohydrolase: H8S51_006105.
Step 11: 1-(5'-Phosphoribosyl)-5-formamido-4-imidazolecarboxamide <=> IMP. IMP + H2O <=> 1-(5'-Phosphoribosyl)-5-formamido-4-imidazolecarboxamide (R01127, EC 3.5.4.10). Catalysed by phosphoribosylaminoimidazolecarboxamide formyltransferase / IMP cyclohydrolase: H8S51_006105; IMP cyclohydrolase: H8S51_006100.

## Reaction sequence 2 (genes listed for only part of it)
Step 1: IMP => Xanthosine 5'-phosphate. IMP + NAD+ + H2O <=> Xanthosine 5'-phosphate + NADH + H+ (R01130, EC 1.1.1.205). Catalysed by IMP dehydrogenase: guaB (H8S51_012895).
Step 2: Xanthosine 5'-phosphate => GMP. ATP + Xanthosine 5'-phosphate + Ammonia <=> AMP + Diphosphate + GMP (R01230, EC 6.3.5.2). Catalysed by GMP synthase (glutamine-hydrolysing): guaA (H8S51_016115). Alternatively: ATP + Xanthosine 5'-phosphate + L-Glutamine + H2O <=> AMP + Diphosphate + GMP + L-Glutamate (R01231, EC 6.3.5.2). Catalysed by GMP synthase (glutamine-hydrolysing): guaA.
Step 3: GMP <=> GDP. ATP + GMP <=> ADP + GDP (R00332, EC 2.7.4.8). Catalysed by guanylate kinase: H8S51_009770, gmk (H8S51_010385).
Step 4: GDP <=> GTP. Reaction R00330. No gene is listed for this step.

## Reaction sequence 3 (genes listed for only part of it)
Step 1: AMP => IMP. Reaction R00181. No gene is listed for this step.
Step 2: IMP => Inosine. IMP + H2O <=> Inosine + Orthophosphate (R01126, EC 3.1.3.5). Catalysed by 5'/3'-nucleotidase: surE (H8S51_001330).
Step 3: From the substrate of step 1: AMP => Adenosine. AMP + H2O <=> Adenosine + Orthophosphate (R00183, EC 3.1.3.5). Catalysed by 5'/3'-nucleotidase: surE.
Step 4: Adenosine => Inosine. Adenosine + H2O <=> Inosine + Ammonia (R01560, EC 3.5.4.4). Catalysed by purine-nucleoside/S-methyl-5'-thioadenosine phosphorylase / adenosine deaminase: pgeF (H8S51_013195).
Step 5: Inosine <=> Hypoxanthine. Inosine + Orthophosphate <=> Hypoxanthine + alpha-D-Ribose 1-phosphate (R01863, EC 2.4.2.1). Catalysed by purine-nucleoside phosphorylase: H8S51_008125; purine-nucleoside/S-methyl-5'-thioadenosine phosphorylase / adenosine deaminase: pgeF.
Step 6: Hypoxanthine => Xanthine. Reaction R01768 or R01769. No gene is listed for this step.
Step 7: Xanthine => Urate. Reaction R02103 or R02107. No gene is listed for this step.

## Reaction sequence 4 (genes listed for only part of it)
Step 1: IMP => N6-(1,2-Dicarboxyethyl)-AMP. GTP + IMP + L-Aspartate <=> GDP + Orthophosphate + N6-(1,2-Dicarboxyethyl)-AMP (R01135, EC 6.3.4.4). Catalysed by adenylosuccinate synthase: H8S51_008305, H8S51_013255.
Step 2: N6-(1,2-Dicarboxyethyl)-AMP => AMP. N6-(1,2-Dicarboxyethyl)-AMP <=> Fumarate + AMP (R01083, EC 4.3.2.2). Catalysed by adenylosuccinate lyase: purB.
Step 3: AMP <=> ADP. ATP + AMP <=> 2 ADP (R00127, EC 2.7.4.3). Catalysed by adenylate kinase: H8S51_002945.
Step 4: ADP <=> ATP. Reaction R00331. No gene is listed for this step.

## Reaction sequence 5 (genes listed for only part of it)
Step 1: GMP => Guanosine. GMP + H2O <=> Guanosine + Orthophosphate (R01227, EC 3.1.3.5). Catalysed by 5'/3'-nucleotidase: surE.
Step 2: Guanosine <=> Guanine. Guanosine + Orthophosphate <=> Guanine + alpha-D-Ribose 1-phosphate (R02147, EC 2.4.2.1). Catalysed by purine-nucleoside phosphorylase: H8S51_008125; purine-nucleoside/S-methyl-5'-thioadenosine phosphorylase / adenosine deaminase: pgeF.
Step 3: Guanine => Xanthine. Guanine + H2O <=> Xanthine + Ammonia (R01676, EC 3.5.4.3). Catalysed by guanine deaminase: H8S51_004865.
Step 4: Xanthine => Urate. Reaction R02103 or R02107. No gene is listed for this step.

## Further reactions
* D-Ribose 5-phosphate => 5-Phospho-alpha-D-ribose 1-diphosphate. ATP + D-Ribose 5-phosphate <=> AMP + 5-Phospho-alpha-D-ribose 1-diphosphate (R01049, EC 2.7.6.1). Catalysed by ribose-phosphate pyrophosphokinase: H8S51_003365.
* Adenine => Hypoxanthine. Adenine + H2O <=> Hypoxanthine + Ammonia (R01244, EC 3.5.4.2). Catalysed by adenine deaminase: ade (H8S51_014015).
* Hypoxanthine => IMP. IMP + Diphosphate <=> Hypoxanthine + 5-Phospho-alpha-D-ribose 1-diphosphate (R01132, EC 2.4.2.8). Catalysed by hypoxanthine phosphoribosyltransferase: hpt (H8S51_003570).
* Adenine <=> Deoxyadenosine. Deoxyadenosine + Orthophosphate <=> Adenine + 2-Deoxy-D-ribose 1-phosphate (R02557, EC 2.4.2.1). Catalysed by purine-nucleoside phosphorylase: H8S51_008125.
* dAMP <=> dADP. ATP + dAMP <=> ADP + dADP (R01547, EC 2.7.4.3). Catalysed by adenylate kinase: H8S51_002945.
* dAMP <=> Deoxyadenosine. dAMP + H2O <=> Deoxyadenosine + Orthophosphate (R02088, EC 3.1.3.5). Catalysed by 5'/3'-nucleotidase: surE.
* Deoxyinosine <=> Hypoxanthine. Deoxyinosine + Orthophosphate <=> Hypoxanthine + 2-Deoxy-D-ribose 1-phosphate (R02748, EC 2.4.2.1). Catalysed by purine-nucleoside phosphorylase: H8S51_008125.
* Adenosine <=> Adenine. Adenosine + Orthophosphate <=> Adenine + alpha-D-Ribose 1-phosphate (R01561, EC 2.4.2.1). Catalysed by purine-nucleoside phosphorylase: H8S51_008125; purine-nucleoside/S-methyl-5'-thioadenosine phosphorylase / adenosine deaminase: pgeF.
* Xanthine => Xanthosine 5'-phosphate. Xanthosine 5'-phosphate + Diphosphate <=> Xanthine + 5-Phospho-alpha-D-ribose 1-diphosphate (R02142, EC 2.4.2.22, 2.4.2.8). Catalysed by hypoxanthine phosphoribosyltransferase: hpt; xanthine phosphoribosyltransferase: H8S51_009955.
* Xanthosine 5'-phosphate => Xanthosine. Xanthosine 5'-phosphate + H2O <=> Xanthosine + Orthophosphate (R02719, EC 3.1.3.5). Catalysed by 5'/3'-nucleotidase: surE.
* Xanthosine <=> Xanthine. Xanthosine + Orthophosphate <=> Xanthine + alpha-D-Ribose 1-phosphate (R02297, EC 2.4.2.1). Catalysed by purine-nucleoside phosphorylase: H8S51_008125.
* Carbamoyl phosphate => HCO3- + Ammonia. ATP + Ammonia + HCO3- <=> ADP + Carbamoyl phosphate + H2O (R00150, EC 2.7.2.2). Catalysed by carbamate kinase: H8S51_015280.
* ATP => 3',5'-Cyclic AMP. ATP <=> 3',5'-Cyclic AMP + Diphosphate (R00089, EC 4.6.1.1). Catalysed by adenylate cyclase: H8S51_004495.
* ATP => dATP. ATP + Formate <=> dATP + CO2 + H2O (R11634, EC 1.1.98.6). Catalysed by ribonucleoside-triphosphate reductase (formate): nrdD (H8S51_007060).
* Guanine => GMP. GMP + Diphosphate <=> Guanine + 5-Phospho-alpha-D-ribose 1-diphosphate (R01229, EC 2.4.2.22, 2.4.2.8). Catalysed by hypoxanthine phosphoribosyltransferase: hpt; xanthine phosphoribosyltransferase: H8S51_009955.
* dGTP => dGMP. dGTP + H2O <=> dGMP + Diphosphate (R01855, EC 3.6.1.-). Catalysed by XTP/dITP diphosphohydrolase: H8S51_004315.
* dGMP <=> Deoxyguanosine. dGMP + H2O <=> Deoxyguanosine + Orthophosphate (R01968, EC 3.1.3.5). Catalysed by 5'/3'-nucleotidase: surE.
* dGMP <=> dGDP. ATP + dGMP <=> ADP + dGDP (R02090, EC 2.7.4.8). Catalysed by guanylate kinase: H8S51_009770, gmk.
* N6-Succino-2-amino-2'-deoxyadenylate => dZMP. N6-Succino-2-amino-2'-deoxyadenylate <=> dZMP + Fumarate (R12851, EC 4.3.2.2). Catalysed by adenylosuccinate lyase: purB.
* dZMP => dZDP. dZMP + ATP <=> dZDP + ADP (R12852, EC 2.7.4.8). Catalysed by guanylate kinase: H8S51_009770, gmk.
* Deoxyguanosine <=> Guanine. Deoxyguanosine + Orthophosphate <=> Guanine + 2-Deoxy-D-ribose 1-phosphate (R01969, EC 2.4.2.1). Catalysed by purine-nucleoside phosphorylase: H8S51_008125.
* dGTP => Deoxyguanosine. dGTP + H2O <=> Deoxyguanosine + Triphosphate (R01856, EC 3.1.5.1). Catalysed by dGTPase: H8S51_007150.
* GTP => Guanosine 3'-diphosphate 5'-triphosphate. ATP + GTP <=> AMP + Guanosine 3'-diphosphate 5'-triphosphate (R00429, EC 2.7.6.5). Catalysed by GTP diphosphokinase / guanosine-3',5'-bis(diphosphate) 3'-diphosphatase: H8S51_005190; GTP pyrophosphokinase: H8S51_005355, H8S51_006435, H8S51_013820, H8S51_017995, H8S51_000360.
* Guanosine 3'-diphosphate 5'-triphosphate <=> Guanosine 3',5'-bis(diphosphate). Guanosine 3'-diphosphate 5'-triphosphate + H2O <=> Guanosine 3',5'-bis(diphosphate) + Orthophosphate (R03409, EC 3.6.1.11, 3.6.1.40). Catalysed by exopolyphosphatase / guanosine-5'-triphosphate,3'-diphosphate pyrophosphatase: H8S51_009425.
* Guanosine 3',5'-bis(diphosphate) <=> GDP. Guanosine 3',5'-bis(diphosphate) + H2O <=> GDP + Diphosphate (R00336, EC 3.1.7.2). Catalysed by GTP diphosphokinase / guanosine-3',5'-bis(diphosphate) 3'-diphosphatase: H8S51_005190.
* GTP => 3',5'-Cyclic GMP. GTP <=> 3',5'-Cyclic GMP + Diphosphate (R00434, EC 4.6.1.1). Catalysed by adenylate cyclase: H8S51_004495.
* GTP => dGTP. GTP + Formate <=> dGTP + CO2 + H2O (R11633, EC 1.1.98.6). Catalysed by ribonucleoside-triphosphate reductase (formate): nrdD.
* ITP => IMP. ITP + H2O <=> IMP + Diphosphate (R00720, EC 3.6.1.66). Catalysed by XTP/dITP diphosphohydrolase: H8S51_004315.
* ADP-ribose => D-Ribose 5-phosphate. ADP-ribose + H2O <=> AMP + D-Ribose 5-phosphate (R01054, EC 3.6.1.13, 3.6.1.-). Catalysed by ADP-ribose diphosphatase: H8S51_011365.
* alpha-D-Ribose 1-phosphate <=> D-Ribose 5-phosphate (R01057, EC 5.4.2.2, 5.4.2.7). Catalysed by phosphoglucomutase: H8S51_003515, H8S51_013975; phosphopentomutase: H8S51_008650.
* XTP => Xanthosine 5'-phosphate. XTP + H2O <=> Xanthosine 5'-phosphate + Diphosphate (R02720, EC 3.6.1.66). Catalysed by XTP/dITP diphosphohydrolase: H8S51_004315.
* dITP => 2'-Deoxyinosine 5'-phosphate. dITP + H2O <=> 2'-Deoxyinosine 5'-phosphate + Diphosphate (R03531, EC 3.6.1.66). Catalysed by XTP/dITP diphosphohydrolase: H8S51_004315.
* 2',3'-Cyclic AMP => 3'-AMP. 2',3'-Cyclic AMP + H2O <=> 3'-AMP (R03537, EC 3.1.4.16). Catalysed by 2',3'-cyclic-nucleotide 2'-phosphodiesterase / 3'-nucleotidase: H8S51_001360.
* 3'-AMP => Adenosine. 3'-AMP + H2O <=> Adenosine + Orthophosphate (R01562, EC 3.1.3.6). Catalysed by 2',3'-cyclic-nucleotide 2'-phosphodiesterase / 3'-nucleotidase: H8S51_001360; 5'/3'-nucleotidase: surE.
* 2',3'-Cyclic GMP => Guanosine 3'-phosphate. 2',3'-Cyclic GMP + H2O <=> Guanosine 3'-phosphate (R05135, EC 3.1.4.16). Catalysed by 2',3'-cyclic-nucleotide 2'-phosphodiesterase / 3'-nucleotidase: H8S51_001360.
* Guanosine 3'-phosphate => Guanosine. Guanosine 3'-phosphate + H2O <=> Guanosine + Orthophosphate (R02148, EC 3.1.3.6). Catalysed by 2',3'-cyclic-nucleotide 2'-phosphodiesterase / 3'-nucleotidase: H8S51_001360; 5'/3'-nucleotidase: surE.
* Sulfate => Adenylyl sulfate. ATP + Sulfate <=> Diphosphate + Adenylyl sulfate (R00529, EC 2.7.7.4). Catalysed by bifunctional enzyme CysN/CysC: H8S51_003615; sulfate adenylyltransferase subunit 2: cysD (H8S51_003610).
* Adenylyl sulfate => 3'-Phosphoadenylyl sulfate. ATP + Adenylyl sulfate <=> ADP + 3'-Phosphoadenylyl sulfate (R00509, EC 2.7.1.25). Catalysed by bifunctional enzyme CysN/CysC: H8S51_003615.

This pathway is Purine metabolism - Roseburia rectibacter.
KEGG pathway rrk00230
Class: Metabolism > Nucleotide metabolism

## Modules complete in this genome
* PRPP biosynthesis, ribose-5P => PRPP (M00005)
